Clusters of the STRING functional association network
Organism: Archaeoglobus fulgidus DSM 4304

Mixed, incl. ST1585, MBL-fold, and Winged helix-turn-helix DNA-binding: AF_RS09280, AF_RS09285, AF_RS09290, AF_RS09295, AF_1848, AF_RS09305, AF_RS09310
Mixed, incl. Transmembrane protein TauE-like, and Uncharacterised protein family UPF0324, prokaryote: AF_RS00620, AF_RS00625, AF_RS04625, AF_RS04630, AF_RS05135, AF_RS05145, AF_RS05150, AF_RS08135, AF_1618, AF_1619, AF_RS08150, AF_RS12920, AF_RS08160, AF_RS08165, AF_RS08175, AF_RS08180, AF_RS08185, AF_RS08190, AF_RS08195, AF_RS08490, vapB16, AF_RS08500, AF_RS10670, AF_RS10675, AF_RS10680, AF_RS10685, AF_RS10690, AF_RS10695, AF_RS10700, AF_RS10705
Mixed, incl. Transmembrane protein TauE-like, and DsrE/DsrF-like family: AF_RS00620, AF_RS00625, AF_RS04625, AF_RS04630, AF_RS05135, AF_RS05145, AF_RS05150, AF_RS08490, vapB16, AF_RS08500, AF_RS10670, AF_RS10675, AF_RS10680, AF_RS10685, AF_RS10690, AF_RS10695, AF_RS10700, AF_RS10705
Mixed, incl. Sulfite exporter TauE/SafE, and Invasin/intimin cell-adhesion fragments: AF_RS00620, AF_RS00625, AF_RS08490, vapB16, AF_RS08500, AF_RS10670, AF_RS10675, AF_RS10680, AF_RS10685, AF_RS10690, AF_RS10695, AF_RS10700, AF_RS10705
Mixed, incl. Invasin/intimin cell-adhesion fragments, and Signal: AF_RS10670, AF_RS10675, AF_RS10680, AF_RS10685, AF_RS10690
Sulfite exporter TauE/SafE, and Putative antitoxin: AF_RS00620, AF_RS00625, AF_RS08490, vapB16, AF_RS08500
Mixed, incl. DsrE/DsrF-like family, and Transmembrane protein TauE-like: AF_RS04625, AF_RS04630, AF_RS05135, AF_RS05145, AF_RS05150
Mixed, incl. Uncharacterised protein family UPF0324, prokaryote, and Transposition: AF_RS08135, AF_1618, AF_1619, AF_RS08150, AF_RS12920, AF_RS08160, AF_RS08165, AF_RS08175, AF_RS08180, AF_RS08185, AF_RS08190, AF_RS08195
Uncharacterised protein family UPF0324, prokaryote, and HAMP (Histidine kinases, Adenylyl cyclases, Methyl binding proteins, Phosphatases) domain: AF_RS08135, AF_1618, AF_1619, AF_RS08150, AF_RS12920
Mixed, incl. CARDB domain, and Aspartic-type peptidase activity: AF_1939, AF_RS09750, AF_RS09755, AF_RS09760, AF_RS09765, AF_RS09770, AF_RS09775, AF_RS09780, AF_RS09785, AF_RS09795, AF_RS09800
Mixed, incl. CARDB domain, and Signal: AF_RS09750, AF_RS09755, AF_RS09760, AF_RS09765, AF_RS09770, AF_RS09775
Mixed, incl. Protein of unknown function DUF1102, and Export from cell: AF_RS00005, AF_RS10445, AF_RS12450, AF_RS12455, AF_RS10465, AF_RS10470, AF_RS13145, sso10a, AF_RS10490, AF_RS10525, AF_RS12460, AF_RS10520, AF_RS10530, AF_RS10540, pth
Protein of unknown function DUF1102, and Signal: AF_RS10445, AF_RS12450, AF_RS12455, AF_RS10465, AF_RS10470
glutaminyl-tRNA synthase (glutamine-hydrolyzing) activity, and Amidase: aspS, AF_RS09810, gatB, gatC, gatA
Mixed, incl. Parallel beta-helix repeat, and Carboxylic ester hydrolase activity: AF_RS00005, AF_RS10525, AF_RS12460, AF_RS10520, AF_RS10530, AF_RS10540, pth
Mostly uncharacterized, incl. Endonuclease VapC20-like, and NUBPL iron-transfer P-loop NTPase: AF_RS05060, AF_RS05070, sixA, AF_RS05080, AF_RS08450, AF_RS08455, AF_RS08460, AF_RS08465, AF_RS08470, AF_RS08475, AF_RS08480, AF_RS08485
Mixed, incl. Endonuclease VapC20-like, and NUBPL iron-transfer P-loop NTPase: AF_RS08460, AF_RS08465, AF_RS08470, AF_RS08475, AF_RS08480, AF_RS08485
Mixed, incl. Protein of unknown function (DUF2589)   , and HpaB/PvcC/4-BUDH: AF_RS02110, AF_RS02115, AF_RS02120, AF_RS02125, AF_RS02130, AF_RS02135, AF_RS02140, AF_RS02145, dsrD, AF_RS02170, AF_RS12580, AF_RS04495, AF_RS04505, AF_RS04510, AF_RS04515, AF_RS04520, AF_RS05205
Mixed, incl. Protein of unknown function (DUF2589)   , and Protein kinase-like domain superfamily: AF_RS02110, AF_RS02115, AF_RS02120, AF_RS02125, AF_RS02130, AF_RS02135, AF_RS02140, AF_RS02145
HpaB/PvcC/4-BUDH, and ABC transporter, permease: AF_RS04495, AF_RS04505, AF_RS04510, AF_RS04515, AF_RS04520, AF_RS05205
Mixed, incl. Endonuclease VapC20-like, and Ribosomal RNA methyltransferase, FtsJ domain: AF_RS10970, AF_RS10975, AF_RS10980, AF_RS10995, AF_2188, AF_RS11010, AF_RS11015
Mixed, incl. HTH ArsR-type DNA-binding domain, and Domain of unknown function DUF1648: AF_RS00415, AF_RS00420, AF_0085, AF_RS01225, AF_RS01230, AF_RS01235, AF_RS09090, AF_RS09095, AF_RS09315, AF_RS09320, AF_RS11080, AF_RS11085, cbpB, AF_RS11095, AF_RS12120, AF_RS12125, AF_RS12130
Mixed, incl. Helix_turn_helix, Arsenical Resistance Operon Repressor, and Domain of unknown function DUF1648: AF_RS00415, AF_RS00420, AF_0085, AF_RS09090, AF_RS09095, AF_RS09315, AF_RS09320, AF_RS11080, AF_RS11085, cbpB, AF_RS11095
Mixed, incl. Domain of unknown function DUF1648, and Transcription regulator PadR, N-terminal: AF_RS09315, AF_RS09320, AF_RS11080, AF_RS11085, cbpB, AF_RS11095
Mixed, incl. Winged helix-turn-helix, and Helix_turn_helix, Arsenical Resistance Operon Repressor: AF_RS00415, AF_RS00420, AF_0085, AF_RS09090, AF_RS09095
Mixed, incl. Antigen processing-Cross presentation, and CDC48, domain 2: psmB, psmA, AF_RS02740, hsp20, AF_RS06560, AF_RS06565, thsB, AF_RS09125, AF_RS09170, AF_RS09895, AF_RS09900, pan, AF_RS10560, AF_RS11060, thsA, AF_RS11840
Mixed, incl. Uncharacterised UPF0058 superfamily, and Dihydrouridine synthase (Dus): AF_RS01225, AF_RS01230, AF_RS01235, AF_RS12120, AF_RS12125, AF_RS12130
Mixed, incl. Proteasome, and CDC48, domain 2: psmB, psmA, AF_RS02740, AF_RS09125, AF_RS09170, AF_RS09895, pan, AF_RS10560, AF_RS11060, AF_RS11840
Mixed, incl. Flagellin/pilin, N-terminal, and Nickel: AF_RS13290, AF_RS05570, AF_RS05575, AF_RS05580, AF_RS05585
Mixed, incl. GPN-loop GTPase, and Tetratricopeptide repeats: AF_RS02740, AF_RS09125, AF_RS09170, AF_RS09895, AF_RS11840
Mixed, incl. Response to virus, and S-adenosyl-L-methionine-dependent methyltransferase superfamily: AF_RS00305, AF_RS12305, cas5, AF_RS00320, AF_RS00325, AF_RS00330, AF_RS00335, cas6, AF_RS01565, AF_RS13845, AF_RS12820, AF_RS03730, AF_RS03740, AF_RS09350, AF_RS13140, cmr6, cmr5, cmr4, crn3, AF_RS09375, cmr3, cas10, cmr1, AF_RS09395, csa5, cas7a, cas5a, AF_RS09415, cas3, AF_RS09425, cas21, cas4, cas1-1, cas4a, AF_RS10960, AF_RS10965, AF_RS11780, AF_RS11785, AF_RS11790, AF_RS11795, AF_RS11800, AF_RS11805, AF_RS11810, AF_RS13225, AF_RS13320, AF_RS13325, AF_RS13330, AF_RS11830, cas22, cas1-2
Mixed, incl. Response to virus, and Domain of unknown function DUF6293: AF_RS00305, AF_RS12305, cas5, AF_RS00320, AF_RS00325, AF_RS00330, AF_RS00335, cas6, AF_RS09350, AF_RS13140, cmr6, cmr5, cmr4, crn3, AF_RS09375, cmr3, cas10, cmr1, AF_RS09395, csa5, cas7a, cas5a, AF_RS09415, cas3, AF_RS09425, cas21, cas4, cas1-1, cas4a, cas22, cas1-2
Response to virus, and Domain of unknown function DUF6293: cas6, AF_RS09350, AF_RS13140, cmr6, cmr5, cmr4, crn3, AF_RS09375, cmr3, cas10, cmr1, AF_RS09395, csa5, cas7a, cas5a, AF_RS09415, cas3, AF_RS09425, cas21, cas4, cas1-1, cas4a, cas22, cas1-2
Mixed, incl. Response to virus, and Domain of unknown function DUF6293: AF_RS09350, AF_RS13140, cmr6, cmr5, cmr4, crn3, AF_RS09375, cmr3, cas10, cmr1, AF_RS09395, csa5, cas7a, cas5a, AF_RS09415, cas3, AF_RS09425
Mixed, incl. RAMP superfamily, and tRNA nuclease HepT-like superfamily: AF_RS09350, AF_RS13140, cmr6, cmr5, cmr4, crn3, AF_RS09375, cmr3, cas10, cmr1
RAMP superfamily, and Antiviral defense: cmr6, cmr5, cmr4, cas10, cmr1
Response to virus, and Maintenance of DNA repeat elements: csa5, cas7a, cas5a, AF_RS09415, cas3, AF_RS09425
Antiviral defense: cas6, cas21, cas4, cas1-1, cas4a, cas22, cas1-2
Mixed, incl. CRISPR-associated Cas3-type HD domain, and CRISPR-associated protein Cas7/Cst2/DevR: cas5, AF_RS00320, AF_RS00325, AF_RS00330, AF_RS00335
Mostly uncharacterized, incl. Uncharacterised UPF0058 superfamily, and Toxin-antitoxin system, RelE/ParE toxin family: AF_RS01565, AF_RS13845, AF_RS12820, AF_RS03730, AF_RS03740, AF_RS11780, AF_RS11785, AF_RS11790, AF_RS11795, AF_RS11800, AF_RS11805, AF_RS11810, AF_RS13225, AF_RS13320, AF_RS13325, AF_RS13330, AF_RS11830
